Organism: Streptomyces coelicoflavus. Proteins placed by automatic annotation (unreviewed entries).

Member: enoyl-[acyl-carrier-protein] reductase (NADH) (EC 1.3.1.9). Genes: fabI (G3I46_34320, A0A6N9UUW4)
  a 2,3-saturated acyl-[ACP] + NAD(+) = a (2E)-enoyl-[ACP] + NADH + H(+) [RHEA:10240]

Pathway: mycolic acid biosynthesis (lipid metabolism) in Streptomyces coelicoflavus.
